One subsystem of 16bestgem Ascophyllum nodosum MALE, a genome-scale metabolic model of Ascophyllum nodosum: 3 reactions and 21 genes.

1. ATP:cytidine 5'-phosphotransferase
   cytidine + ATP => ADP + H+ + CMP  (cytosol)
   Genes: (A_nodosum_M_contig1808_1_1) or (A_nodosum_M_contig1524_8_1) or (A_nodosum_M_contig2311_1_2) or (A_nodosum_M_contig46_18_1) or (A_nodosum_M_contig1066_6_2) or (A_nodosum_M_contig345_44_1) or (A_nodosum_M_contig46_20_1) or (A_nodosum_M_contig740_23_1) or (A_nodosum_M_contig598_35_1) or (A_nodosum_M_contig36_83_2) or (A_nodosum_M_contig46_21_1) or (A_nodosum_M_contig8136_3_1 and A_nodosum_M_contig8382_13_1)

2. D-Ribulose 1,5-bisphosphate carboxy-lyase (dimerizing)
   D-ribulose-1,5-bisphosphate + CO2 + H2O => 2 3-phospho-D-glycerate + 2 H+  (cytosol)
   Genes: (A_nodosum_M_contig2489_28_1) or (A_nodosum_M_contig6766_1_1) or (A_nodosum_M_contig6766_2_1 and A_nodosum_M_contig1754_3_1) or (A_nodosum_M_contig843_12_2) or (A_nodosum_M_contig6766_1_1 and A_nodosum_M_contig2489_28_1) or (A_nodosum_M_contig34_66_2) or (A_nodosum_M_contig330_12_1)

3. Uridine:orthophosphate ribosyltransferase
   phosphate + uridine <=> α-D-ribose-1-phosphate + uracil  (cytosol)
   Genes: A_nodosum_M_contig226_4_1

Subsystem: nucleoside and nucleotide degradation (archaea)